Biotin transport and metabolism

Organism: Dictyostelium discoideum
Source: Reactome R-DDI-196780; GO: biotin metabolic process (GO:0006768)

Inferred computationally, by protein orthology, from the curated human pathway; names of forms and residue numbers follow that pathway's proteins.

Evidence (PubMed): 19319844

Part of: Metabolism of water-soluble vitamins and cofactors

Steps, following the curated links (steps without a link are placed after those that make their inputs):

1. Mitochondrial BTD hydrolyses BCTN
BCTN => Btn + L-Lys
Takes place in: mitochondrial matrix
Catalysed by: BTD (DDB_G0279675), biotinidase activity (EC 3.5.1.12)
Where:
  BCTN = biocytin zwitterion
  Btn = biotin
  L-Lys = L-lysinium(1+)
Evidence (PubMed): 16150625, 6883721, 7509806

2. Extracellular BTD hydrolyses BCTN
BCTN => L-Lys + Btn
Takes place in: extracellular region
Catalysed by: BTD (DDB_G0279675), biotinidase activity (EC 3.5.1.12)
Evidence (PubMed): 16150625, 6883721, 7509806

3. HLCS biotinylates 6x(PCCA:PCCB)
6 Btn + 6x(PCCA:PCCB) + 6 ATP => 6 PPi + 6 AMP + 6x(Btn-PCCA:PCCB)
Takes place in: cytosol
Catalysed by: hlcs1, biotin--[biotin carboxyl-carrier protein] ligase activity (EC 6.3.4.-)
Where:
  6x(PCCA:PCCB) = complex of 6 PCCA:PCCB
  PCCA:PCCB = complex of PCCA, PCCB
  6x(Btn-PCCA:PCCB) = complex of 6 Btn-PCCA:PCCB
  Btn-PCCA:PCCB = complex of Btn-PCCA, PCCB
  Btn-PCCA: with N6-biotinyl-L-lysine at 694
Evidence (PubMed): 22123817, 16134170, 20153287, 9630604
Followed by: step 5

4. HLCS biotinylates 6xMCCC1:6xMCCC2
6 Btn + 6xMCCC1:6xMCCC2 + 6 ATP => 6 PPi + 6x(Btn-MCCC1:MCCC2) + 6 AMP
Takes place in: cytosol
Catalysed by: hlcs1, biotin--[biotin carboxyl-carrier protein] ligase activity (EC 6.3.4.-)
Where:
  6xMCCC1:6xMCCC2 = complex of 6 mccb, 6 MCCC1 (mccA)
  6x(Btn-MCCC1:MCCC2) = complex of 6 Btn-MCCC1 (mccA), 6 mccb
  Btn-MCCC1 (mccA): with N6-biotinyl-L-lysine at 681
Evidence (PubMed): 22123817, 16134170, 20153287, 9630604
Followed by: step 5

5. Cytosolic carboxylases translocate to mitochondrial matrix
3 cytosolic halocarboxylases [cytosol] => mitochondrial holocarboxylases [mitochondrial matrix]
Where:
  3 cytosolic halocarboxylases = any of 6x(Btn-PCCA:PCCB), 6x(Btn-MCCC1:MCCC2)
  mitochondrial holocarboxylases = any of 6x(Btn-MCCC1:MCCC2), 6x(Btn-PCCA:PCCB)
Evidence (PubMed): 22123817, 20153287, 9630604

6. HLCS biotinylates ACACA:Mn2+
ACACA:2Mn2+ + Btn + ATP => PPi + AMP + Btn-ACACA:2Mn2+
Takes place in: cytosol
Catalysed by: hlcs1, biotin--[biotin carboxyl-carrier protein] ligase activity (EC 6.3.4.-)
Where:
  ACACA:2Mn2+ = complex of ACACA (accA), 2 Mn2+
  Btn-ACACA:2Mn2+ = complex of Btn-ACACA (accA), 2 Mn2+
  Btn-ACACA (accA): with N6-biotinyl-L-lysine at 786
Evidence (PubMed): 22123817, 16134170, 20153287, 9630604, 10677481, 7732023, 14766011

7. HLCS biotinylates ACACB
Btn [cytosol] + ATP [cytosol] + ACACB:2Mn2+ [mitochondrial outer membrane] => Btn-ACACB:2Mn2+ [mitochondrial outer membrane] + PPi [cytosol] + AMP [cytosol]
Catalysed by: hlcs1 [cytosol], biotin--[biotin carboxyl-carrier protein] ligase activity (EC 6.3.4.-)
Where:
  ACACB:2Mn2+ = complex of ACACB (accA), 2 Mn2+
  Btn-ACACB:2Mn2+ = complex of Btn-ACACB (accA), Mn2+
  Btn-ACACB (accA): with N6-biotinyl-L-lysine at 929
Evidence (PubMed): 22123817, 16134170, 20153287, 9630604, 10677481, 7732023, 14766011

Participating genes (7): DDB_G0279675, accA, hlcs1, mccA, mccb, pccA, pccB